A KEGG organism pathway
Organism: Zobellia laminariae (Prokaryotes > Bacteria > Bacteroidota > Zobellia)
Derived from the reference map by orthology, which does not show that the pathway is active here.
Only part of this genome's gene assignments is listed here.

Reactions:
Cephalosporin C => Deacetylcephalosporin C. Cephalosporin C + H2O <=> Deacetylcephalosporin C + Acetate (R03062, EC 3.1.1.41). Catalysed by cephalosporin-C deacetylase: Q5W13_06635.

The pathway described above: Penicillin and cephalosporin biosynthesis - Zobellia laminariae
KEGG pathway zla00311
Class: Metabolism > Biosynthesis of other secondary metabolites
